Biotin-Carboxyl Carrier Protein Assembly (SMP0361579)

Organism: Desulfovibrio piger ATCC 29098
Category: Metabolite Pathway / Metabolic
Propagated by homology from SMP0002079

Reactions among these elements
1. Adenosine triphosphate + Biotin + Biotin-Carboxyl Carrying Protein => Hydrogen Ion + Adenosine monophosphate + Pyrophosphate + Biotinylated [BCCP monomer]; catalyst: biotin-[acetyl-CoA carboxylase] synthetase
2. Biotinylated [BCCP monomer] => a biotinylated [BCCP dimer]

Proteins
Pyruvate carboxylase

Genes in the diagram
DESPIG_02249

Compounds and other labels in the diagram
a biotinylated [BCCP dimer]; Acetyl-CoA; Adenosine diphosphate; Adenosine monophosphate; Adenosine triphosphate; Biotin; Biotin-Carboxyl Carrying Protein; Biotinylated [BCCP monomer]; carboxylated-biotinylated [BCCP dimer]; Hydrogen carbonate; Hydrogen Ion; Malonyl-CoA; Phosphate; Pyrophosphate; Water

Description
The assembly of a biotin-carboxyl carrier protein starts with a biotin carboxyl carrier protein monomer interacting with an ATP, and a biotin through a biotin -acetyl-coa-carboxylase ligase resulting in the release of a hydrogen ion, an AMP, a diphosphate and a biotynylated BCCP monomer. The latter compound reacts spontaneously to create a biotinylated BCCP dimer. This compound in turn reacts with a hydrogen carbonate and an ATP driven biotin carboxylase resulting in the release of ADP, a hydrogen Ion , a phosphate and a carboxylated biotinylated BCCP dimer. This complex can be degraded by reacting with water, an acetyl0CoA, and an ATP driven acetyl-CoA carboxyltransferase resulting in the release of a hydrogen ion, a phosphate, an ADP, a malonyl-CoA and a biotynylated BCCP dimer